UMP biosynthesis via de novo pathway in Roseovarius tolerans

Class: Pyrimidine metabolism. Proteins placed by automatic annotation (unreviewed entries).

Sub-pathway: (S)-dihydroorotate from bicarbonate
Step 1 of 3: carbamoyl-phosphate synthase (glutamine-hydrolyzing) (EC 6.3.5.5); glutaminase (EC 3.5.1.2). Genes: carA (ROTO_20060, A0A0L6CUK6)
  hydrogencarbonate + L-glutamine + 2 ATP + H2O = carbamoyl phosphate + L-glutamate + 2 ADP + phosphate + 2 H(+) [RHEA:18633]
  L-glutamine + H2O = L-glutamate + NH4(+) [RHEA:15889]
Step 2 of 3: aspartate carbamoyltransferase (EC 2.1.3.2). Genes: pyrB (ROTO_16000, A0A0L6CW10)
  carbamoyl phosphate + L-aspartate = N-carbamoyl-L-aspartate + phosphate + H(+) [RHEA:20013]
Step 3 of 3: dihydroorotase (EC 3.5.2.3). Genes: pyrC_1 (ROTO_12550, A0A0L6CWS8)
  (S)-dihydroorotate + H2O = N-carbamoyl-L-aspartate + H(+) [RHEA:24296]

Sub-pathway: orotate from (S)-dihydroorotate (quinone route)
Step 1 of 1: dihydroorotate dehydrogenase (quinone) (EC 1.3.5.2). Genes: pyrD (ROTO_07060, A0A0L6CYT0)
  (S)-dihydroorotate + a quinone = orotate + a quinol [RHEA:30187]

Sub-pathway: UMP from orotate
Step 1 of 2: orotate phosphoribosyltransferase (EC 2.4.2.10). Genes: pyrE (ROTO_12560, A0A0L6CX24)
  orotidine 5'-phosphate + diphosphate = orotate + 5-phospho-alpha-D-ribose 1-diphosphate [RHEA:10380]
Step 2 of 2: orotidine-5'-phosphate decarboxylase (EC 4.1.1.23). Genes: pyrF (ROTO_06950, A0A0L6CYS1)
  orotidine 5'-phosphate + H(+) = UMP + CO2 [RHEA:11596]
